Pathway: Fructose and mannose metabolism - Burkholderia latens
KEGG pathway blat00051
Organism: Burkholderia latens (Prokaryotes > Bacteria > Betaproteobacteria > Burkholderia)
Genes are placed on KEGG's reference pathway by orthology. The organism may not use every step.
Class: Metabolism > Carbohydrate metabolism

[GDP-Man biosynthesis, Fru-6P => GDP-Man (module M01000, complete in this genome)]
1. D-Fructose 6-phosphate <=> D-Mannose 6-phosphate. D-Mannose 6-phosphate <=> D-Fructose 6-phosphate (R00772, EC 5.3.1.8). Catalysed by mannose-1-phosphate guanylyltransferase / mannose-6-phosphate isomerase: cpsB (WK25_04100), cpsB (WK25_21760), WK25_23520.
2. D-Mannose 6-phosphate <=> D-Mannose 1-phosphate (R01818, EC 5.4.2.8). Catalysed by phosphomannomutase / phosphoglucomutase: WK25_04185.
3. D-Mannose 1-phosphate => GDP-mannose. GTP + D-Mannose 1-phosphate <=> Diphosphate + GDP-mannose (R00885, EC 2.7.7.13). Catalysed by mannose-1-phosphate guanylyltransferase / mannose-6-phosphate isomerase: cpsB, WK25_23520.

[GDP-6-deoxy-Tal biosynthesis, GDP-Man => GDP-6-deoxy-Tal (module M01019, complete in this genome)]
1. GDP-mannose => GDP-4-dehydro-6-deoxy-D-mannose. GDP-mannose <=> GDP-4-dehydro-6-deoxy-D-mannose + H2O (R00888, EC 4.2.1.47). Catalysed by GDPmannose 4,6-dehydratase: WK25_04130, WK25_22420.
2. GDP-4-dehydro-6-deoxy-D-mannose => GDP-6-deoxy-D-talose. GDP-6-deoxy-D-talose + NAD+ <=> GDP-4-dehydro-6-deoxy-D-mannose + NADH + H+ (R03396, EC 1.1.1.135). Catalysed by GDP-6-deoxy-D-talose 4-dehydrogenase: WK25_04125, WK25_22415. Alternatively: GDP-6-deoxy-D-talose + NADP+ <=> GDP-4-dehydro-6-deoxy-D-mannose + NADPH + H+ (R03398, EC 1.1.1.135). Catalysed by GDP-6-deoxy-D-talose 4-dehydrogenase: WK25_04125, WK25_22415.

[Further reactions]
* D-Fructose => D-Fructose 6-phosphate. ATP + D-Fructose <=> ADP + D-Fructose 6-phosphate (R00760, EC 2.7.1.4). Catalysed by fructokinase: WK25_07605, WK25_12590, WK25_14400.
* D-Fructose 6-phosphate => D-Fructose 1,6-bisphosphate. ATP + D-Fructose 6-phosphate <=> ADP + D-Fructose 1,6-bisphosphate (R00756, EC 2.7.1.11). Catalysed by 6-phosphofructokinase 2: WK25_24465.
* D-Fructose 1,6-bisphosphate => D-Fructose 6-phosphate. D-Fructose 1,6-bisphosphate + H2O <=> D-Fructose 6-phosphate + Orthophosphate (R00762, EC 3.1.3.11). Catalysed by fructose-1,6-bisphosphatase I: WK25_04775.
* D-Fructose 1,6-bisphosphate <=> D-Glyceraldehyde 3-phosphate. D-Fructose 1,6-bisphosphate <=> Glycerone phosphate + D-Glyceraldehyde 3-phosphate (R01068, EC 4.1.2.13). Catalysed by fructose-bisphosphate aldolase, class II: WK25_12735.
* D-Glyceraldehyde 3-phosphate <=> Glycerone phosphate (R01015, EC 5.3.1.1). Catalysed by triosephosphate isomerase (TIM): WK25_10980.
* D-Fructose 1-phosphate <=> Glycerone phosphate + D-Glyceraldehyde (R02568, EC 4.1.2.13). Catalysed by fructose-bisphosphate aldolase, class II: WK25_12735.
* D-Mannose => D-Mannose 6-phosphate. Protein N(pi)-phospho-L-histidine + D-Mannose <=> Protein histidine + D-Mannose 6-phosphate (R02630, EC 2.7.1.191). Catalysed by mannose PTS system EIIA component: WK25_13810.
* (Alginate)n <=> Oligouronide with 4-deoxy-alpha-L-erythro-hex-4-enopyranuronosyl group (R03706, EC 4.2.2.3). Catalysed by poly(beta-D-mannuronate) lyase: WK25_19105.
* Fructan => D-Fructose. Fructan(n+1) + H2O <=> D-Fructose + Fructan(n) (R00879, EC 3.2.1.80). Catalysed by fructan beta-fructosidase: WK25_23830.
* 2,4-Diketo-3-deoxy-L-fuconate => (S)-Lactate. 2,4-Diketo-3-deoxy-L-fuconate + H2O <=> (S)-Lactate + Pyruvate (R10691, EC 3.7.1.26). Catalysed by 2,4-didehydro-3-deoxy-L-rhamnonate hydrolase: WK25_27405, WK25_29050.
* D-Sorbitol <=> D-Fructose. D-Sorbitol + NAD+ <=> D-Fructose + NADH + H+ (R00875, EC 1.1.1.-). Catalysed by galactitol 2-dehydrogenase / sorbitol dehydrogenase: WK25_12595.
* alpha-D-Glucose <=> D-Fructose (R00878, EC 5.3.1.5). Catalysed by xylose isomerase: WK25_19080.
* L-Fuculose 1-phosphate => (S)-Lactaldehyde + Glycerone phosphate. L-Fuculose 1-phosphate <=> Glycerone phosphate + (S)-Lactaldehyde (R02262, EC 4.1.2.17). Catalysed by L-fuculose-phosphate aldolase: WK25_29285.
* L-Fucose => L-Fucono-1,5-lactone. L-Fucose + NAD+ <=> L-Fucono-1,5-lactone + NADH + H+ (R08926, EC 1.1.1.122). Catalysed by D-threo-aldose 1-dehydrogenase: WK25_18475.
* L-Fucono-1,5-lactone => L-Fuconate. L-Fucono-1,5-lactone + H2O <=> L-Fuconate (R10689, EC 3.1.1.120). Catalysed by L-fucono-1,5-lactonase: WK25_27375.
* L-Fuconate => 2-Dehydro-3-deoxy-L-fuconate. L-Fuconate <=> 2-Dehydro-3-deoxy-L-fuconate + H2O (R03688, EC 4.2.1.68). Catalysed by L-fuconate dehydratase: WK25_27400.
* 2-Dehydro-3-deoxy-L-fuconate => 2,4-Diketo-3-deoxy-L-fuconate. 2-Dehydro-3-deoxy-L-fuconate + NAD+ <=> 2,4-Diketo-3-deoxy-L-fuconate + NADH + H+ (R10690, EC 1.1.1.434). Catalysed by 2-dehydro-3-deoxy-L-fuconate 4-dehydrogenase: WK25_27410.
* alpha-L-Fucopyranose <=> beta-L-Fucopyranose (R10764, EC 5.1.3.29). Catalysed by L-fucose mutarotase: WK25_28400.
* beta-L-Fucopyranose => L-Fucono-1,5-lactone. beta-L-Fucopyranose + NADP+ <=> L-Fucono-1,5-lactone + NADPH + H+ (R13105, EC 1.1.1.435). Catalysed by L-fucose dehydrogenase: WK25_27395.
* Mannitol <=> D-Fructose. Mannitol + NAD+ <=> D-Fructose + NADH + H+ (R00868, EC 1.1.1.11). Catalysed by D-arabinitol 4-dehydrogenase: WK25_12545.

[Other genes on the map]
* WK25_14395: N-acylglucosamine 2-epimerase [K29027; EC 5.3.1.7]

[Modules complete in this genome]
* GDP-Man biosynthesis, Fru-6P => GDP-Man (M01000)
* GDP-6-deoxy-Tal biosynthesis, GDP-Man => GDP-6-deoxy-Tal (M01019)
